# Naphthalene degradation - Pectobacterium odoriferum
KEGG pathway pcv00626
Organism: Pectobacterium odoriferum (Prokaryotes > Bacteria > Enterobacteria > Pectobacterium)
The steps and any description are KEGG's general ones. This genome's genes are matched to them by orthology.
Class: Metabolism > Xenobiotics biodegradation and metabolism

## Reactions
1-Hydroxymethylnaphthalene => 1-Naphthaldehyde. 1-Hydroxymethylnaphthalene + NAD+ <=> 1-Naphthaldehyde + NADH + H+ (R06917, EC 1.1.1.1). Catalysed by S-(hydroxymethyl)glutathione dehydrogenase / alcohol dehydrogenase: BCS7_08340; acetaldehyde dehydrogenase / alcohol dehydrogenase: BCS7_10235; alcohol dehydrogenase, propanol-preferring: adhP (BCS7_15165), adhP (BCS7_16980).
(2-Naphthyl)methanol => 2-Naphthaldehyde. (2-Naphthyl)methanol + NAD+ <=> 2-Naphthaldehyde + NADH + H+ (R06927, EC 1.1.1.1). Catalysed by S-(hydroxymethyl)glutathione dehydrogenase / alcohol dehydrogenase: BCS7_08340; acetaldehyde dehydrogenase / alcohol dehydrogenase: BCS7_10235; alcohol dehydrogenase, propanol-preferring: adhP.
